Corynebacterium pseudotuberculosis sigC
=======================================

Carbohydrate-active enzymes of this genome, by CAZy family (locus or protein name [GenBank protein]).
Taxonomy ID: 1719
Lineage: cellular organisms; Bacteria; Bacillati; Actinomycetota; Actinomycetes; Mycobacteriales; Corynebacteriaceae; Corynebacterium
Glycoside Hydrolases (GH) in 18 proteins; GlycosylTransferases (GT) in 27 proteins; Carbohydrate Esterases (CE) in 5 proteins; Carbohydrate-Binding Modules (CBM) in 3 proteins

GH3
  CpSigmaC_03400 [QHO65205.1]
GH13
  CpSigmaC_08855 [QHO66179.1]
  CpSigmaC_00240 [QHO64645.1]
GH15
  CpSigmaC_10265 [QHO66437.1]
GH18
  CpSigmaC_03610 [QHO65242.1]
GH25
  CpSigmaC_00335 [QHO64662.1]
GH32
  CpSigmaC_09220 [QHO66250.1]
GH33
  CpSigmaC_02000 [QHO64955.1]
GH76
  CpSigmaC_03760 [QHO65266.1]
GH77
  CpSigmaC_05435 (MalQ) [QHO65560.1]
GH183
  CpSigmaC_01025 [QHO64778.1]
GHnc
  CpSigmaC_09745 [QHO66349.1]
  CpSigmaC_10170 [QHO66423.1]
  CpSigmaC_09590 [QHO66319.1]
  CpSigmaC_10075 [QHO66407.1]
GT2
  CpSigmaC_02560 [QHO65056.1]
  CpSigmaC_00555 [QHO64704.1]
  CpSigmaC_08045 [QHO66032.1]
  CpSigmaC_03265 [QHO65182.1]
GT4
  CpSigmaC_09210 (GlgA) [QHO66248.1]
  CpSigmaC_01565 [QHO64878.1]
  CpSigmaC_03370 [QHO65201.1]
  CpSigmaC_06030 [QHO65663.1]
  CpSigmaC_07215 [QHO65876.1]
  CpSigmaC_01350 (MshA) [QHO64835.1]
GT20
  CpSigmaC_04295 [QHO65366.1]
GT28
  CpSigmaC_06150 (MurG) [QHO65685.1]
GT35
  CpSigmaC_06380 (GlgP) [QHO65729.1]
GT39
  CpSigmaC_09780 [QHO66356.1]
GT51
  CpSigmaC_10305 [QHO66445.1]
  CpSigmaC_01065 [QHO64784.1]
GT53
  CpSigmaC_00510 [QHO64695.1]
GT81
  CpSigmaC_09240 [QHO66254.1]
GT85
  CpSigmaC_00515 [QHO64696.1]
GT87
  CpSigmaC_03290 [QHO65187.1]
  CpSigmaC_03075 [QHO66541.1]
  CpSigmaC_03975 [QHO65305.1]
GT89
  CpSigmaC_03280 [QHO65185.1]
GT119
  CpSigmaC_06145 [QHO65684.1]
  CpSigmaC_00180 [QHO64635.1]
GTnc
  CpSigmaC_07140 [QHO65868.1]
  CpSigmaC_00870 [QHO64755.1]
CE1
  CpSigmaC_03295 [QHO65188.1]
  CpSigmaC_03285 [QHO65186.1]
CE9
  CpSigmaC_10415 [QHO66467.1]
CE14
  CpSigmaC_09535 (McA) [QHO66309.1]
  CpSigmaC_09305 (MshB) [QHO66267.1]
CBM48+GH13
  CpSigmaC_06280 (GlgX) [QHO65709.1]
  CpSigmaC_08860 (GlgB) [QHO66180.1]
  CpSigmaC_09635 (PulA) [QHO66328.1]